Oxidative Phosphorylation in Clostridium argentinense 89G
Subsystem of EMBL GEMs Clostridium argentinense 89G, a genome-scale metabolic model of Clostridium argentinense 89G. It holds 9 reactions and 7 genes.
The model file names no subsystems; reactions are grouped by the subsystem or pathway that their identifiers have in BiGG, VMH, KEGG or MetaCyc, so a group may be only a fragment of its pathway.

1. Calcium transport via ABC system (CA2abc), EC 3.6.3.8
   ATP [cytosol] + H2O [cytosol] + Calcium [extracellular space] => ADP [cytosol] + Calcium [cytosol] + H+ [cytosol] + Phosphate [cytosol]
   Genes: WP_039632572.1

2. Glucose dehydrogenase (ubiquinone-8 as acceptor) (periplasm) (GLCDpp)
   Ubiquinone-8 [cytosol] + D-Glucose [periplasm] + H2O [periplasm] => Ubiquinol-8 [cytosol] + D-Gluconate [periplasm] + H+ [periplasm]
   Genes: WP_039635254.1

3. L-Lactate dehydrogenase (ubiquinone) (L_LACD2), EC 1.1.2.3
   L-Lactate + Ubiquinone-8 => Pyruvate + Ubiquinol-8  (cytosol)
   Genes: WP_039631166.1

4. L-Lactate dehydrogenase (menaquinone) (L_LACD3), EC 1.1.2.3
   L-Lactate + Menaquinone 8 => Menaquinol 8 + Pyruvate  (cytosol)
   Genes: WP_039631166.1

5. NADPH Quinone Reductase (Ubiquinone-8) (NADPHQR2)
   H+ + NADPH + Ubiquinone-8 => NADP+ + Ubiquinol-8  (cytosol)
   Genes: WP_039637136.1

6. NADPH Quinone Reductase (Menaquinone-8) (NADPHQR3)
   H+ + Menaquinone 8 + NADPH => Menaquinol 8 + NADP+  (cytosol)
   Genes: WP_039637136.1

7. NADPH Quinone Reductase (2-Demethylmenaquinone-8) (NADPHQR4)
   2-Demethylmenaquinone 8 + H+ + NADPH => 2-Demethylmenaquinol 8 + NADP+  (cytosol)
   Genes: WP_039637136.1

8. Nitrite Reductase (NADH) (NTRIR2x), EC 1.7.1.4
   5 H+ + 3 NADH + Nitrite => 2 H2O + 3 NAD+ + Ammonium  (cytosol)
   Genes: WP_039632336.1

9. Thioredoxin reductase (NADPH) (TRDR), EC 1.8.1.9
   H+ + NADPH + Oxidized thioredoxin => NADP+ + Reduced thioredoxin  (cytosol)
   Genes: WP_039633035.1 or WP_039634047.1